C5-Branched dibasic acid metabolism - Mucilaginibacter ginsenosidivorans
KEGG pathway mgin00660
Organism: Mucilaginibacter ginsenosidivorans (Prokaryotes > Bacteria > Bacteroidota > Mucilaginibacter)
The steps and any description are KEGG's general ones. This genome's genes are matched to them by orthology.
Class: Metabolism > Carbohydrate metabolism

[Isoleucine biosynthesis, pyruvate => 2-oxobutanoate (module M00535, complete in this genome)]
(1) Pyruvate => (R)-2-Methylmalate. Acetyl-CoA + Pyruvate + H2O <=> (R)-2-Methylmalate + CoA (R07399, EC 2.3.3.21). Catalysed by (R)-citramalate synthase: FRZ54_19940.
(2) (R)-2-Methylmalate <=> 2-Methylmaleate. (R)-2-Methylmalate <=> 2-Methylmaleate + H2O (R03896, EC 4.2.1.35). Catalysed by 3-isopropylmalate/(R)-2-methylmalate dehydratase large subunit: leuC (FRZ54_10805); 3-isopropylmalate/(R)-2-methylmalate dehydratase small subunit: leuD (FRZ54_10795).
(3) 2-Methylmaleate <=> D-erythro-3-Methylmalate. 2-Methylmaleate + H2O <=> D-erythro-3-Methylmalate (R03898, EC 4.2.1.35). Catalysed by 3-isopropylmalate/(R)-2-methylmalate dehydratase large subunit: leuC; 3-isopropylmalate/(R)-2-methylmalate dehydratase small subunit: leuD.
(4) D-erythro-3-Methylmalate <=> 2-Oxobutanoate. 2-Oxobutanoate + CO2 + NADH + H+ <=> D-erythro-3-Methylmalate + NAD+ (R00994, EC 1.1.1.85). Catalysed by 3-isopropylmalate dehydrogenase: leuB (FRZ54_10790).

[Further reactions]
* Pyruvate => (S)-2-Acetolactate. (S)-2-Acetolactate + CO2 <=> 2 Pyruvate (R00226, EC 2.2.1.6). Catalysed by acetolactate synthase I/II/III large subunit: ilvB (FRZ54_10825); acetolactate synthase I/III small subunit: ilvN (FRZ54_10820).
* Itaconate <=> Itaconyl-CoA. ATP + Itaconate + CoA <=> ADP + Orthophosphate + Itaconyl-CoA (R02404, EC 6.2.1.5). Catalysed by succinyl-CoA synthetase alpha subunit: sucD (FRZ54_22905); succinyl-CoA synthetase beta subunit: sucC (FRZ54_15075).

[Modules complete in this genome]
* Isoleucine biosynthesis, pyruvate => 2-oxobutanoate (M00535)
